Oxidative Phosphorylation in Leucobacter komagatae VKM ST2845
Subsystem of EMBL GEMs Leucobacter komagatae VKM ST2845, a genome-scale metabolic model of Leucobacter komagatae VKM ST2845. It holds 12 reactions and 14 genes.
The model file names no subsystems; reactions are grouped by the subsystem or pathway that their identifiers have in BiGG, VMH, KEGG or MetaCyc, so a group may be only a fragment of its pathway.

1. Cytochrome oxidase bo3 (ubiquinol-8: 4 protons) (periplasm) (CYTBO3_4pp)
   4 H+ [cytosol] + 0.5 O2 [cytosol] + Ubiquinol-8 [cytosol] → H2O [cytosol] + Ubiquinone-8 [cytosol] + 4 H+ [periplasm]

2. Glucose dehydrogenase (ubiquinone-8 as acceptor) (periplasm) (GLCDpp)
   Ubiquinone-8 [cytosol] + D-Glucose [periplasm] + H2O [periplasm] → Ubiquinol-8 [cytosol] + D-Gluconate [periplasm] + H+ [periplasm]
   Genes: WP_042543043.1

3. L-Lactate dehydrogenase (ubiquinone) (L_LACD2), EC 1.1.2.3
   L-Lactate + Ubiquinone-8 → Pyruvate + Ubiquinol-8  (cytosol)
   Genes: WP_042542408.1 or WP_042545239.1

4. L-Lactate dehydrogenase (menaquinone) (L_LACD3), EC 1.1.2.3
   L-Lactate + Menaquinone 8 → Menaquinol 8 + Pyruvate  (cytosol)
   Genes: WP_042542408.1 or WP_042545239.1

5. NADH dehydrogenase (menaquinone-8 & 0 protons) (NADH10)
   H+ + Menaquinone 8 + NADH → Menaquinol 8 + NAD+  (cytosol)
   Genes: WP_042544654.1

6. NADH dehydrogenase (ubiquinone-8 ) (NADH5)
   H+ + NADH + Ubiquinone-8 → NAD+ + Ubiquinol-8  (cytosol)
   Genes: WP_042544654.1

7. NADH dehydrogenase (demethylmenaquinone-8 & 0 protons) (NADH9)
   2-Demethylmenaquinone 8 + H+ + NADH → 2-Demethylmenaquinol 8 + NAD+  (cytosol)
   Genes: WP_042544654.1

8. NADPH Quinone Reductase (Ubiquinone-8) (NADPHQR2)
   H+ + NADPH + Ubiquinone-8 → NADP+ + Ubiquinol-8  (cytosol)
   Genes: WP_042545358.1

9. QRr
   H+ + NADPH + Ubiquinone → NADP+ + Ubiquinol  (cytosol)
   Genes: WP_042542468.1

10. Thioredoxin reductase (NADPH) (TRDR), EC 1.8.1.9
   H+ + NADPH + Oxidized thioredoxin → NADP+ + Reduced thioredoxin  (cytosol)
   Genes: WP_042542594.1 or WP_042543245.1 or WP_042544486.1 or WP_042544954.1 or WP_042545459.1

11. CYO1a
   2 H+ [cytosol] + 2 Ferricytochrome c [cytosol] + Ubiquinol [cytosol] → 2 H+ [extracellular space] + 2 Ferrocytochrome c C42H53FeN8O6S2 [cytosol] + Ubiquinone [cytosol]
   Genes: WP_042542787.1 and WP_042542788.1 and WP_042542789.1

12. CYO1b
   0.5 O2 + 2 Ferrocytochrome c C42H53FeN8O6S2 → H2O + 2 Ferricytochrome c  (cytosol)